Aminobenzoate degradation - Methanosalsum zhilinae
KEGG pathway mzh00627
Organism: Methanosalsum zhilinae (Prokaryotes > Archaea > Methanobacteriota > Methanosalsum)
Genes are placed on KEGG's reference pathway by orthology. The organism may not use every step.
Class: Metabolism > Xenobiotics biodegradation and metabolism

[Reactions]
  Benzoyl phosphate => Benzoate. Benzoyl phosphate + H2O <=> Benzoate + Orthophosphate (R01421, EC 3.6.1.7). Catalysed by acylphosphatase: Mzhil_1633.
  Phenol => 4-Hydroxybenzoate. 4-Hydroxybenzoate <=> Phenol + CO2 (R01238, EC 4.1.1.61). Catalysed by flavin prenyltransferase: Mzhil_1837.
